Organism: Intestinimonas butyriciproducens. Proteins placed by automatic annotation (unreviewed entries).

Sub-pathway: 1-deoxy-D-xylulose 5-phosphate from D-glyceraldehyde 3-phosphate and pyruvate
Step 1 of 1: 1-deoxy-D-xylulose-5-phosphate synthase (EC 2.2.1.7). Genes: dxs (IB211_01691c, A0A0S2W4C1)
  D-glyceraldehyde 3-phosphate + pyruvate + H(+) = 1-deoxy-D-xylulose 5-phosphate + CO2 [RHEA:12605]

Pathway: 1-deoxy-D-xylulose 5-phosphate biosynthesis (metabolic intermediate biosynthesis) in Intestinimonas butyriciproducens.
